Pectin degradation in Thalassospira xianhensis MCCC 1A02616

Class: Glycan metabolism. Proteins placed by automatic annotation (unreviewed entries).

Sub-pathway: 2-dehydro-3-deoxy-D-gluconate from pectin
Step 4 of 5: 5-dehydro-4-deoxy-D-glucuronate isomerase (EC 5.3.1.17). Genes: kduI (TH5_03730, A0A367UGR9)
  5-dehydro-4-deoxy-D-glucuronate = 3-deoxy-D-glycero-2,5-hexodiulosonate [RHEA:23896]
